Organism: Maritimibacter harenae. Proteins placed by automatic annotation (unreviewed entries).

Sub-pathway: dTMP from thymine
Step 1 of 2: thymidine phosphorylase (EC 2.4.2.4); pyrimidine-nucleoside phosphorylase (EC 2.4.2.2). Genes: deoA (GQE99_02470, A0A845LVF1)
  thymidine + phosphate = 2-deoxy-alpha-D-ribose 1-phosphate + thymine [RHEA:16037]

Pathway: dTMP biosynthesis via salvage pathway (pyrimidine metabolism) in Maritimibacter harenae.
